Arachidonic acid metabolism - Pseudophryne corroboree (corroboree frog)
KEGG pathway pcob00590
Organism: Pseudophryne corroboree (corroboree frog) (Eukaryotes > Animals > Amphibians > Anura)
Projected from a reference pathway through KEGG orthologs, so not all of it need apply to this organism.
Class: Metabolism > Lipid metabolism

## Reactions
Phosphatidylcholine <=> Arachidonate. Phosphatidylcholine + H2O <=> 1-Acyl-sn-glycero-3-phosphocholine + Arachidonate (R01317, EC 3.1.1.4). Catalysed by secretory phospholipase A2: PLA2G12A (134910567), 134966362, PLA2G12B (135058064); cytosolic phospholipase A2: PLA2G4A (134957965); calcium-independent phospholipase A2: PLA2G6 (134958152).
Arachidonate => Prostaglandin G2. Arachidonate + 2 Oxygen <=> Prostaglandin G2 (R01590, EC 1.14.99.1). Catalysed by prostaglandin-endoperoxide synthase 1: PTGS1 (134948734); prostaglandin-endoperoxide synthase 2: PTGS2 (134957964).
Prostaglandin G2 => Prostaglandin H2. Prostaglandin H2 + Acceptor + H2O <=> Prostaglandin G2 + Reduced acceptor (R00073, EC 1.14.99.1). Catalysed by prostaglandin-endoperoxide synthase 1: PTGS1; prostaglandin-endoperoxide synthase 2: PTGS2.
Prostaglandin F2alpha => 15-Keto-prostaglandin F2alpha. Prostaglandin F2alpha + NAD+ <=> 15-Keto-prostaglandin F2alpha + NADH + H+ (R02683, EC 1.1.1.141). Catalysed by 15-hydroxyprostaglandin dehydrogenase (NAD): HPGD (134922230).
Prostaglandin E2 => (5Z,13E)-11alpha-Hydroxy-9,15-dioxoprost-5,13-dienoate. Prostaglandin E2 + NAD+ <=> (5Z,13E)-11alpha-Hydroxy-9,15-dioxoprost-5,13-dienoate + NADH + H+ (R02580, EC 1.1.1.141). Catalysed by 15-hydroxyprostaglandin dehydrogenase (NAD): HPGD.
Arachidonate => 5(S)-HPETE. Arachidonate + Oxygen <=> 5(S)-HPETE (R01595, EC 1.13.11.34). Catalysed by arachidonate 5-lipoxygenase: ALOX5 (135056406).
5(S)-HPETE => Leukotriene A4. 5(S)-HPETE <=> Leukotriene A4 + H2O (R03058, EC 1.13.11.34). Catalysed by arachidonate 5-lipoxygenase: ALOX5.
Leukotriene A4 => Leukotriene B4. Leukotriene A4 + H2O <=> Leukotriene B4 (R03057, EC 3.3.2.6). Catalysed by leukotriene-A4 hydrolase: LTA4H (134932906).
Arachidonate => 20-HETE. Arachidonate + [Reduced NADPH---hemoprotein reductase] + Oxygen <=> 20-HETE + [Oxidized NADPH---hemoprotein reductase] + H2O (R07041, EC 1.14.14.80). Catalysed by long-chain fatty acid omega-monooxygenase: 134910775.
Arachidonate => 19(S)-HETE. Arachidonate + [Reduced NADPH---hemoprotein reductase] + Oxygen <=> 19(S)-HETE + [Oxidized NADPH---hemoprotein reductase] + H2O (R07046, EC 1.14.14.80). Catalysed by long-chain fatty acid omega-monooxygenase: 134910775.
